Pentose phosphate pathway in Pseudohongiella spirulinae

Class: Carbohydrate degradation. Proteins placed by automatic annotation (unreviewed entries).

Sub-pathway: D-ribose 5-phosphate from D-ribulose 5-phosphate (non-oxidative stage)
Step 1 of 1: ribose-5-phosphate isomerase (EC 5.3.1.6). Genes: rpiA (PS2015_98, A0A0S2K8Y0)
  aldehydo-D-ribose 5-phosphate = D-ribulose 5-phosphate [RHEA:14657]

Sub-pathway: D-glyceraldehyde 3-phosphate and beta-D-fructose 6-phosphate from D-ribose 5-phosphate and D-xylulose 5-phosphate (non-oxidative stage)
Step 2 of 3: transaldolase (EC 2.2.1.2). Genes: tal (PS2015_324, A0A0S2K9K9)
  D-sedoheptulose 7-phosphate + D-glyceraldehyde 3-phosphate = D-erythrose 4-phosphate + beta-D-fructose 6-phosphate [RHEA:17053]
